Chorismate biosynthesis in Flagellimonas nanhaiensis

Class: Metabolic intermediate biosynthesis. Proteins placed by automatic annotation (unreviewed entries).

Sub-pathway: chorismate from D-erythrose 4-phosphate and phosphoenolpyruvate
Step 3 of 7: 3-dehydroquinate dehydratase (EC 4.2.1.10). Genes: aroQ (DX873_15025, A0A371JMF4)
  3-dehydroquinate = 3-dehydroshikimate + H2O [RHEA:21096]
Step 5 of 7: shikimate kinase (EC 2.7.1.71). Genes: aroK (DX873_18020, A0A371JL02)
  shikimate + ATP = 3-phosphoshikimate + ADP + H(+) [RHEA:13121]
Step 6 of 7: 3-phosphoshikimate 1-carboxyvinyltransferase (EC 2.5.1.19). Genes: aroA (DX873_14495, A0A371JNQ8)
  3-phosphoshikimate + phosphoenolpyruvate = 5-O-(1-carboxyvinyl)-3-phosphoshikimate + phosphate [RHEA:21256]
Step 7 of 7: chorismate synthase (EC 4.2.3.5). Genes: aroC (DX873_04770, A0A371JUI7)
  5-O-(1-carboxyvinyl)-3-phosphoshikimate = chorismate + phosphate [RHEA:21020]
